# Slc18a2
Organism: Rattus norvegicus (translated from human by orthology)
Evidence: text mining, prediction, high-throughput screens or automatic expansion of pathway diagrams; not curated as such by hand
Identifier: A0A0G2JSJ6

Text-mined or predicted regulation:
Nr4a2 induces transcription of Slc18a2 [GEREDB; PMID 12915123, 14622207]
Pitx3 (Pituitary homeobox 3) induces transcription of Slc18a2 [ExTRI, GEREDB; PMID 19780901, 22069189]
A6HAA1 induces transcription of Slc18a2 [ExTRI; PMID 9882615]
En1 induces transcription of Slc18a2 [ExTRI; PMID 22069189]
Transcription factors without a cited paper, each regulates transcription of Slc18a2: A0A8I5ZMQ8, Tfap2c [PAZAR, DoRothEA confidence D]; Cebpb, Ep300, Fosl2 [ENCODE-distal]; Egr1 [HOCOMOCO, PAZAR, DoRothEA confidence C]; Esr1 [ARACNe-GTEx, PAZAR, DoRothEA confidence D]; Foxa1 [ENCODE-distal, PAZAR, DoRothEA confidence D]